Carbohydrate-active enzymes of one genome, by CAZy family (locus or protein name [GenBank protein]).
Glycoside Hydrolases (GH) in 40 proteins; GlycosylTransferases (GT) in 36 proteins; Polysaccharide Lyases (PL) in 1 proteins; Carbohydrate Esterases (CE) in 5 proteins; Auxiliary Activitys (AA) in 3 proteins; Carbohydrate-Binding Modules (CBM) in 15 proteins

GH2 (1): AB9H29_08720 [XFA93846.1]
GH3 (5): AB9H29_01670 [XFA92526.1]; AB9H29_11775 [XFA90557.1]; AB9H29_10085 [XFA94103.1]; AB9H29_15030 (NagZ) [XFA91164.1]; AB9H29_10110 [XFA94108.1]
GH13 (2): AB9H29_05000 [XFA93153.1]; AB9H29_04975 [XFA93149.1]
GH15 (1): AB9H29_16025 [XFA91358.1]
GH18 (1): AB9H29_13960 [XFA90960.1]
GH19 (1): AB9H29_12400 [XFA90670.1]
GH20 (1): AB9H29_17405 [XFA91619.1]
GH23 (5): AB9H29_18120 [XFA91752.1]; AB9H29_11970 [XFA90588.1]; AB9H29_02035 [XFA92599.1]; AB9H29_06745 [XFA93483.1]; AB9H29_17325 [XFA94251.1]
GH23+CBM50 (2): AB9H29_04195 [XFA93001.1]; AB9H29_14225 [XFA91009.1]
GH24 (2): AB9H29_12055 [XFA90605.1]; AB9H29_14390 [XFA91042.1]
GH31+CBM32+CBM51 (1): AB9H29_19410 [XFA94270.1]
GH43 (1): AB9H29_10075 [XFA94101.1]
GH43+CBM91 (1): AB9H29_10090 [XFA94104.1]
GH67 (1): AB9H29_10100 [XFA94106.1]
GH73 (1): AB9H29_09255 (FlgJ) [XFA93947.1]
GH92 (3): AB9H29_16995 [XFA91545.1]; AB9H29_10810 [XFA90376.1]; AB9H29_08695 [XFA93841.1]
GH97 (1): AB9H29_04985 [XFA94172.1]
GH102 (1): AB9H29_00545 [XFA92314.1]
GH103 (2): AB9H29_20320 [XFA92163.1]; AB9H29_17525 (MltB) [XFA91640.1]
GH109 (1): AB9H29_19400 [XFA91990.1]
GH144 (1): AB9H29_13340 [XFA90849.1]
GH186 (1): AB9H29_00205 [XFA92248.1]
GHnc (2): AB9H29_12455 [XFA90678.1]; AB9H29_19340 [XFA91980.1]
GT1 (1): AB9H29_20080 [XFA92118.1]
GT2 (10): AB9H29_09985 [XFA94084.1]; AB9H29_00825 [XFA92367.1]; AB9H29_02790 [XFA92742.1]; AB9H29_15485 [XFA91252.1]; AB9H29_19930 [XFA92091.1]; AB9H29_13505 (PgaC) [XFA90879.1]; AB9H29_17930 (MdoH) [XFA91720.1]; AB9H29_02475 [XFA92682.1]; AB9H29_20130 [XFA92128.1]; AB9H29_18200 [XFA91767.1]
GT2+GT2 (1): AB9H29_02460 [XFA92680.1]
GT2+GTnc (1): AB9H29_15680 [XFA91291.1]
GT4 (4): AB9H29_02465 [XFA94159.1]; AB9H29_04050 [XFA92981.1]; AB9H29_16985 [XFA91543.1]; AB9H29_14105 [XFA90985.1]
GT9 (1): AB9H29_04235 [XFA93008.1]
GT19 (1): AB9H29_06210 (LpxB) [XFA94179.1]
GT20 (1): AB9H29_16030 (OtsA) [XFA91359.1]
GT28 (1): AB9H29_03030 (MurG) [XFA92788.1]
GT30 (1): AB9H29_16965 (WaaA) [XFA91539.1]
GT41 (1): AB9H29_03555 [XFA92889.1]
GT51 (4): AB9H29_15675 (MrcB) [XFA91290.1]; AB9H29_16450 [XFA91439.1]; AB9H29_15295 (PbpC) [XFA91214.1]; AB9H29_15490 (MtgA) [XFA91253.1]
GT60 (1): AB9H29_17025 [XFA91551.1]
GT119 (3): AB9H29_03025 (FtsW) [XFA92787.1]; AB9H29_17535 (RodA) [XFA91642.1]; AB9H29_17530 (RodA) [XFA91641.1]
GT121 (2): AB9H29_18205 [XFA94257.1]; AB9H29_16980 [XFA91542.1]
GTnc (2): AB9H29_02835 [XFA92750.1]; AB9H29_02785 [XFA92741.1]
PL5 (1): AB9H29_06120 [XFA93370.1]
CE4+GH153 (1): AB9H29_13500 (PgaB) [XFA90878.1]
CE9 (2): AB9H29_19435 (NagA) [XFA91996.1]; AB9H29_17375 (NagA) [XFA91613.1]
CE11 (1): AB9H29_03060 (LpxC) [XFA92793.1]
CE20 (1): AB9H29_10095 [XFA94105.1]
AA10+CBM73 (3): AB9H29_19720 [XFA92051.1]; AB9H29_19725 [XFA92052.1]; AB9H29_19715 [XFA92050.1]
CBM12+GH18 (1): AB9H29_02710 [XFA92727.1]
CBM32 (2): AB9H29_13320 [XFA90845.1]; AB9H29_08400 [XFA93788.1]
CBM50 (4): AB9H29_18660 [XFA91853.1]; AB9H29_14780 [XFA91118.1]; AB9H29_07250 [XFA93570.1]; AB9H29_18230 [XFA91772.1]

The entry described above is Stenotrophomonas sepilia SMBL8.